A KEGG organism pathway
Organism: Helicoverpa zea (corn earworm) (Eukaryotes > Animals > Insects > Lepidoptera)
The steps and any description are KEGG's general ones. This genome's genes are matched to them by orthology.

[Genes]
* Rpn3 (124646039): probable 26S proteasome non-ATPase regulatory subunit 3 [K03033]
* 124641589: 26S proteasome non-ATPase regulatory subunit 9 [K06693]
* Rpn5 (124633178): 26S proteasome non-ATPase regulatory subunit 12 [K03035]
* Rpn6 (124637814): 26S proteasome non-ATPase regulatory subunit 11 [K03036]
* Rpn7 (124645624): 26S proteasome non-ATPase regulatory subunit 6 [K03037]
* Rpn8 (124646351): 26S proteasome non-ATPase regulatory subunit 7 [K03038]
* Rpn9 (124643681): 26S proteasome non-ATPase regulatory subunit 13 [K03039]
* Rpn11 (124638643): 26S proteasome non-ATPase regulatory subunit 14 [K03030]
* Rpn12 (124636447): 26S proteasome non-ATPase regulatory subunit 8-like [K03031]
* Rpn10 (124633541): 26S proteasome non-ATPase regulatory subunit 4 [K03029]
* Rpn1 (124637315): 26S proteasome non-ATPase regulatory subunit 2 [K03028]
* Rpn2 (124636607): 26S proteasome non-ATPase regulatory subunit 1 [K03032]
* Rpn13 (124632207): proteasomal ubiquitin receptor ADRM1 isoform X1 [K06691]
* Rpt1 (124638936): 26S proteasome regulatory subunit 7 [K03061]
* Rpt2 (124640104): 26S proteasome regulatory subunit 4 [K03062]
* Rpt6 (124641336): 26S proteasome regulatory subunit 8 [K03066]
* Rpt4 (124642020): 26S proteasome regulatory subunit 10B [K03064]
* Rpt5 (124640431): 26S proteasome regulatory subunit 6A-B [K03065]
* Rpt3 (124636161): 26S proteasome regulatory subunit 6B [K03063]
* REG (124637293): proteasome activator complex subunit 3 isoform X1 [K06698]
* 124640074: proteasome activator complex subunit 4B-like isoform X1 [K06699]
* 124635207: proteasome subunit alpha type-6-like [K02730; EC 3.4.25.1]
* Prosalpha2 (124644266): proteasome subunit alpha type-2 [K02726; EC 3.4.25.1]
* Prosalpha3 (124638460): proteasome subunit alpha type-4 [K02728; EC 3.4.25.1]
* 124641588: proteasome subunit alpha type-7-1-like [K02731; EC 3.4.25.1]
* Prosalpha4 (124646229): proteasome subunit alpha type-7-1 [K02731; EC 3.4.25.1]
* Prosalpha5 (124642375): proteasome subunit alpha type-5 [K02729; EC 3.4.25.1]
* Prosalpha6 (124635860): proteasome subunit alpha type-1-like [K02725; EC 3.4.25.1]
* Prosalpha7 (124636522): proteasome subunit alpha type-3 [K02727; EC 3.4.25.1]
* Prosbeta1 (124638539): proteasome subunit beta type-6 [K02738; EC 3.4.25.1]
* Prosbeta2 (124645671): proteasome subunit beta type-7 [K02739; EC 3.4.25.1]
* Prosbeta3 (124636832): proteasome subunit beta type-3 [K02735; EC 3.4.25.1]
* Prosbeta4 (124636190): proteasome subunit beta type-2 [K02734; EC 3.4.25.1]
* 124641934: proteasome subunit beta type-2-like [K02734; EC 3.4.25.1]
* Prosbeta5 (124641160): proteasome subunit beta type-5 [K02737; EC 3.4.25.1]
* Prosbeta6 (124638073): proteasome subunit beta type-1 [K02732; EC 3.4.25.1]
* Prosbeta7 (124643568): proteasome subunit beta type-4 isoform X1 [K02736; EC 3.4.25.1]
* PI31 (124633787): proteasome inhibitor PI31 subunit [K06700]
* Pomp (124632524): proteasome maturation protein [K11599]

This pathway is Proteasome - Helicoverpa zea (corn earworm).
KEGG pathway hze03050
Class: Genetic Information Processing > Folding, sorting and degradation
